# Propanoate metabolism - Fusobacterium gonidiaformans
KEGG pathway fgo00640
Organism: Fusobacterium gonidiaformans (Prokaryotes > Bacteria > Fusobacteriota > Fusobacterium)
Projected from a reference pathway through KEGG orthologs, so not all of it need apply to this organism.
Class: Metabolism > Carbohydrate metabolism

[Reactions]
- Propanoyl-CoA <=> Propenoyl-CoA. Electron-transferring flavoprotein + Propanoyl-CoA <=> Reduced electron-transferring flavoprotein + Propenoyl-CoA (R04432, EC 1.3.8.1). Catalysed by butyryl-CoA dehydrogenase: C4N16_04635.
- Propanoyl phosphate <=> Propanoyl-CoA. Propanoyl-CoA + Orthophosphate <=> Propanoyl phosphate + CoA (R00921, EC 2.3.1.8). Catalysed by phosphate acetyltransferase: pta (C4N16_07985).
- 2-Oxobutanoate <=> Propanoyl-CoA. 2-Oxobutanoate + CoA <=> Propanoyl-CoA + Formate (R06987, EC 2.3.1.54). Catalysed by formate C-acetyltransferase: pflB (C4N16_04815).
- Propanoate <=> Propanoyl phosphate. ATP + Propanoate <=> ADP + Propanoyl phosphate (R01353, EC 2.7.2.1). Catalysed by acetate kinase: C4N16_07980.
- Acetyl-CoA => Malonyl-CoA. ATP + Acetyl-CoA + HCO3- <=> ADP + Orthophosphate + Malonyl-CoA (R00742, EC 6.4.1.2). Catalysed by acetyl-CoA carboxylase, biotin carboxylase subunit: accC (C4N16_07790); acetyl-CoA carboxylase carboxyl transferase subunit alpha: C4N16_00050; acetyl-CoA carboxylase carboxyl transferase subunit beta: C4N16_00055; acetyl-CoA carboxylase biotin carboxyl carrier protein: C4N16_07795, C4N16_08270.
- 2-Hydroxybutanoic acid <=> 2-Oxobutanoate. 2-Hydroxybutanoic acid + NAD+ <=> 2-Oxobutanoate + NADH + H+ (R01000, EC 1.1.1.27). Catalysed by L-lactate dehydrogenase: C4N16_00625.
